Phenylalanine metabolism - Pandoraea pnomenusa RB38
KEGG pathway ppno00360
Organism: Pandoraea pnomenusa RB38 (Prokaryotes > Bacteria > Betaproteobacteria > Pandoraea)
The steps and any description are KEGG's general ones. This genome's genes are matched to them by orthology.
Class: Metabolism > Amino acid metabolism

[Trans-cinnamate degradation, trans-cinnamate => acetyl-CoA (module M00545, complete in this genome)]
(1) trans-Cinnamate => cis-3-(3-Carboxyethenyl)-3,5-cyclohexadiene-1,2-diol. trans-Cinnamate + Oxygen + NADH + H+ <=> cis-3-(3-Carboxyethenyl)-3,5-cyclohexadiene-1,2-diol + NAD+ (R06783, EC 1.14.12.19). Catalysed by 3-phenylpropionate/trans-cinnamate dioxygenase ferredoxin reductase component: DA70_03300; 3-phenylpropionate/trans-cinnamate dioxygenase ferredoxin component: DA70_22080.
(2) cis-3-(3-Carboxyethenyl)-3,5-cyclohexadiene-1,2-diol => trans-2,3-Dihydroxycinnamate. Reaction R06785. No gene is listed for this step.
(3) From the substrate of step 1: trans-Cinnamate => trans-3-Hydroxycinnamate. Reaction R06781. No gene is listed for this step.
(4) trans-3-Hydroxycinnamate => trans-2,3-Dihydroxycinnamate. trans-3-Hydroxycinnamate + Oxygen + NADH + H+ <=> trans-2,3-Dihydroxycinnamate + H2O + NAD+ (R06787, EC 1.14.13.127). Catalysed by 3-(3-hydroxy-phenyl)propionate hydroxylase: DA70_11715, DA70_12890, DA70_14580, DA70_22915.
(5) trans-2,3-Dihydroxycinnamate => 2-Hydroxy-6-ketononatrienedioate. trans-2,3-Dihydroxycinnamate + Oxygen <=> 2-Hydroxy-6-ketononatrienedioate (R06788, EC 1.13.11.16). Catalysed by 2,3-dihydroxyphenylpropionate 1,2-dioxygenase: mhpB (DA70_11720).
(6) 2-Hydroxy-6-ketononatrienedioate => 2-Hydroxy-2,4-pentadienoate. 2-Hydroxy-6-ketononatrienedioate + H2O <=> 2-Hydroxy-2,4-pentadienoate + Fumarate (R06789, EC 3.7.1.14). Catalysed by 2-hydroxy-6-oxonona-2,4-dienedioate hydrolase: DA70_11735.
(7) 2-Hydroxy-2,4-pentadienoate => 4-Hydroxy-2-oxopentanoate. 2-Hydroxy-2,4-pentadienoate + H2O <=> 4-Hydroxy-2-oxopentanoate (R02601, EC 4.2.1.80). Catalysed by 2-keto-4-pentenoate hydratase: DA70_10730, DA70_11725.
(8) 4-Hydroxy-2-oxopentanoate => Acetaldehyde. Acetaldehyde + Pyruvate <=> 4-Hydroxy-2-oxopentanoate (R00750, EC 4.1.3.39). Catalysed by 4-hydroxy 2-oxovalerate aldolase: DA70_08960, DA70_22370.
(9) Acetaldehyde <=> Acetyl-CoA. Acetaldehyde + CoA + NAD+ <=> Acetyl-CoA + NADH + H+ (R00228, EC 1.2.1.10). Catalysed by acetaldehyde dehydrogenase: DA70_08965, DA70_24485.

[Phenylacetate degradation, phenylaxetate => acetyl-CoA/succinyl-CoA (module M00878, partly present)]
(1) Phenylacetic acid => Phenylacetyl-CoA. ATP + Phenylacetic acid + CoA <=> AMP + Diphosphate + Phenylacetyl-CoA (R02539, EC 6.2.1.30). Catalysed by phenylacetate-CoA ligase: DA70_18845.
(2) Phenylacetyl-CoA => 2-(1,2-Epoxy-1,2-dihydrophenyl)acetyl-CoA. Phenylacetyl-CoA + Oxygen + NADPH + H+ <=> 2-(1,2-Epoxy-1,2-dihydrophenyl)acetyl-CoA + H2O + NADP+ (R09838, EC 1.14.13.149). Catalysed by ring-1,2-phenylacetyl-CoA epoxidase subunit PaaA: DA70_17565; ring-1,2-phenylacetyl-CoA epoxidase subunit PaaB: DA70_17560; ring-1,2-phenylacetyl-CoA epoxidase subunit PaaC: DA70_17555; ring-1,2-phenylacetyl-CoA epoxidase subunit PaaD: DA70_17550; ring-1,2-phenylacetyl-CoA epoxidase subunit PaaE: DA70_17545.
(3) 2-(1,2-Epoxy-1,2-dihydrophenyl)acetyl-CoA <=> 2-Oxepin-2(3H)-ylideneacetyl-CoA (R09837, EC 5.3.3.18). Catalysed by 2-(1,2-epoxy-1,2-dihydrophenyl)acetyl-CoA isomerase: DA70_18855.
(4) 2-Oxepin-2(3H)-ylideneacetyl-CoA => 3-Oxo-5,6-dehydrosuberyl-CoA semialdehyde. Reaction R09836. No gene is listed for this step.
(5) 3-Oxo-5,6-dehydrosuberyl-CoA semialdehyde => 3-Oxo-5,6-dehydrosuberyl-CoA. Reaction R09820. No gene is listed for this step.
(6) 3-Oxo-5,6-dehydrosuberyl-CoA => 5-Carboxy-2-pentenoyl-CoA. 3-Oxo-5,6-dehydrosuberyl-CoA + CoA <=> 5-Carboxy-2-pentenoyl-CoA + Acetyl-CoA (R09839, EC 2.3.1.223). Catalysed by 2-(1,2-epoxy-1,2-dihydrophenyl)acetyl-CoA isomerase: DA70_18855.
(7) 5-Carboxy-2-pentenoyl-CoA => (3S)-3-Hydroxyadipyl-CoA. 5-Carboxy-2-pentenoyl-CoA + H2O <=> (3S)-3-Hydroxyadipyl-CoA (R06942, EC 4.2.1.17). Catalysed by enoyl-CoA hydratase: DA70_18870.
(8) (3S)-3-Hydroxyadipyl-CoA => 3-Oxoadipyl-CoA. (3S)-3-Hydroxyadipyl-CoA + NAD+ <=> 3-Oxoadipyl-CoA + NADH + H+ (R06941, EC 1.1.1.157). Catalysed by 3-hydroxybutyryl-CoA dehydrogenase: DA70_06900, DA70_14455.
(9) 3-Oxoadipyl-CoA => Succinyl-CoA. Reaction R00829. No gene is listed for this step.

[Further reactions]
* 3-(2,3-Dihydroxyphenyl)propanoate => 2-Hydroxy-6-oxonona-2,4-diene-1,9-dioate. 3-(2,3-Dihydroxyphenyl)propanoate + Oxygen <=> 2-Hydroxy-6-oxonona-2,4-diene-1,9-dioate (R04376, EC 1.13.11.16). Catalysed by 2,3-dihydroxyphenylpropionate 1,2-dioxygenase: mhpB.
* 2-Hydroxy-6-oxonona-2,4-diene-1,9-dioate => Succinate + 2-Hydroxy-2,4-pentadienoate. 2-Hydroxy-2,4-pentadienoate + Succinate <=> 2-Hydroxy-6-oxonona-2,4-diene-1,9-dioate + H2O (R02603, EC 3.7.1.14). Catalysed by 2-hydroxy-6-oxonona-2,4-dienedioate hydrolase: DA70_11735.
* 3-(3-Hydroxyphenyl)propanoic acid => 3-(2,3-Dihydroxyphenyl)propanoate. 3-(3-Hydroxyphenyl)propanoic acid + Oxygen + NADH + H+ <=> 3-(2,3-Dihydroxyphenyl)propanoate + H2O + NAD+ (R06786, EC 1.14.13.127). Catalysed by 3-(3-hydroxy-phenyl)propionate hydroxylase: DA70_11715, DA70_12890, DA70_14580, DA70_22915.
* Phenylpropanoate => cis-3-(Carboxy-ethyl)-3,5-cyclo-hexadiene-1,2-diol. Phenylpropanoate + Oxygen + NADH + H+ <=> cis-3-(Carboxy-ethyl)-3,5-cyclo-hexadiene-1,2-diol + NAD+ (R06782, EC 1.14.12.19). Catalysed by 3-phenylpropionate/trans-cinnamate dioxygenase ferredoxin reductase component: DA70_03300; 3-phenylpropionate/trans-cinnamate dioxygenase ferredoxin component: DA70_22080.
* Phenylacetyl-CoA => Phenylacetic acid. Phenylacetyl-CoA + H2O <=> Phenylacetic acid + CoA (R09840, EC 3.1.2.-). Catalysed by acyl-CoA thioesterase: DA70_18850.
* Phenylpyruvate <=> L-Phenylalanine. L-Phenylalanine + 2-Oxoglutarate <=> Phenylpyruvate + L-Glutamate (R00694, EC 2.6.1.57, 2.6.1.9). Catalysed by histidinol-phosphate aminotransferase: DA70_06685, DA70_18245; aromatic-amino-acid transaminase: DA70_07350, DA70_12940, DA70_17785.
* D-Phenylalanine => Phenylpyruvate. D-Phenylalanine + H2O + Quinone <=> Phenylpyruvate + Ammonia + Hydroquinone (R01374, EC 1.4.5.1). Catalysed by D-amino-acid dehydrogenase: DA70_02885, DA70_07740, DA70_13020, DA70_24295.
* Phenylpyruvate => 2-Hydroxyphenylacetate. Phenylpyruvate + Oxygen <=> 2-Hydroxyphenylacetate + CO2 (R01372, EC 1.13.11.27). Catalysed by 4-hydroxyphenylpyruvate dioxygenase: DA70_12930.
* D-Phenylalanine <=> Phenylpyruvate. D-Phenylalanine + 2-Oxoglutarate <=> Phenylpyruvate + D-Glutamate (R01582, EC 2.6.1.21). Catalysed by D-alanine transaminase: DA70_14065.
* 2-Phenylacetamide => Phenylacetic acid. 2-Phenylacetamide + H2O <=> Phenylacetic acid + Ammonia (R02540, EC 3.5.1.4). Catalysed by amidase: DA70_03835, DA70_23445.
* L-Phenylalanine => L-Tyrosine. Tetrahydrobiopterin + L-Phenylalanine + Oxygen <=> Dihydrobiopterin + L-Tyrosine + H2O (R01795, EC 1.14.16.1). Catalysed by phenylalanine-4-hydroxylase: DA70_16390.

[Modules complete in this genome]
* Trans-cinnamate degradation, trans-cinnamate => acetyl-CoA (M00545)
